Fatty acid biosynthesis in Ascodesmis nigricans

Class: Lipid metabolism. Proteins placed by automatic annotation (unreviewed entries).

Member: very-long-chain (3R)-3-hydroxyacyl-CoA dehydratase (EC 4.2.1.134). Genes: EX30DRAFT_339272 (A0A4S2N1Y6)
  a very-long-chain (3R)-3-hydroxyacyl-CoA = a very-long-chain (2E)-enoyl-CoA + H2O [RHEA:45812]
Member: very-long-chain 3-oxoacyl-CoA reductase (EC 1.1.1.330). Genes: EX30DRAFT_328366 (A0A4S2N5G8)
  a very-long-chain (3R)-3-hydroxyacyl-CoA + NADP(+) = a very-long-chain 3-oxoacyl-CoA + NADPH + H(+) [RHEA:48680]
